Tetrahydrofolate interconversion in Cebus imitator

Class: One-carbon metabolism. Proteins placed by automatic annotation (unreviewed entries).

Member: glycine hydroxymethyltransferase (EC 2.1.2.1). Genes: ENSCCAG00000024619.1 (A0A2K5QCH9), SHMT1 (A0A2K5RM36), SHMT2 (A0A2K5RN55)
  (6R)-5,10-methylene-5,6,7,8-tetrahydrofolate + glycine + H2O = (6S)-5,6,7,8-tetrahydrofolate + L-serine [RHEA:15481]
Member: methylenetetrahydrofolate reductase (NADPH) (EC 1.5.1.53); methylenetetrahydrofolate reductase [NAD(P)H] (EC 1.5.1.20). Genes: MTHFR (A0A2K5R143)
  (6S)-5-methyl-5,6,7,8-tetrahydrofolate + NADP(+) = (6R)-5,10-methylene-5,6,7,8-tetrahydrofolate + NADPH + H(+) [RHEA:19817]
Member: formate--tetrahydrofolate ligase (EC 6.3.4.3). Genes: MTHFD1L (A0A2K5RU10)
  (6S)-5,6,7,8-tetrahydrofolate + formate + ATP = (6R)-10-formyltetrahydrofolate + ADP + phosphate [RHEA:20221]
Member: methenyltetrahydrofolate cyclohydrolase (EC 3.5.4.9); formate--tetrahydrofolate ligase (EC 6.3.4.3). Genes: MTHFD1 (A0A2K5Q0R6)
  (6R)-5,10-methenyltetrahydrofolate + H2O = (6R)-10-formyltetrahydrofolate + H(+) [RHEA:23700]
  (6S)-5,6,7,8-tetrahydrofolate + formate + ATP = (6R)-10-formyltetrahydrofolate + ADP + phosphate [RHEA:20221]
Other members. Genes: MTHFD1L (A0A2K5RTX7)
